One subsystem of EMBL GEMs Clostridium cellulolyticum H10 H10 ATCC 35319, a genome-scale metabolic model of Clostridium cellulolyticum H10 H10 ATCC 35319: 8 reactions and 1 gene.
The model file names no subsystems; reactions are grouped by the subsystem or pathway that their identifiers have in BiGG, VMH, KEGG or MetaCyc, so a group may be only a fragment of its pathway.

- 3-Methylbutanoic acid [extracellular space] <=> 3-Methylbutanoic acid [periplasm]. 3-methylbutanoic acid transport via diffusion (extracellular to periplasm), encoded by WP_012634715.1.
- Arsenate [extracellular space] <=> Arsenate [periplasm]. Arsenate transporter (extracellular to periplasm), encoded by WP_012634715.1.
- Butanol [extracellular space] <=> Butanol [periplasm]. Butanol transport via diffusion (extracellular to periplasm), encoded by WP_012634715.1.
- Guanine [extracellular space] <=> Guanine [periplasm]. Guanine transport via diffusion (extracellular to periplasm), encoded by WP_012634715.1.
- 4-Hydroxyphenylacetate [extracellular space] <=> 4-Hydroxyphenylacetate [periplasm]. 4-hydroxyphenylacetate transport via diffusion (extracellular to periplasm), no gene assigned.
- Oxalate [extracellular space] <=> Oxalate [periplasm]. Oxalate:Formate antiporter (extracellular to periplasm), encoded by WP_012634715.1.
- Protoheme [periplasm] => Protoheme [extracellular space]. Protoheme transport irreversible out via diffusion (periplasm to extracellular), no gene assigned.
- Toluene [extracellular space] <=> Toluene [periplasm]. Toluene  outer membrane porin transport, encoded by WP_012634715.1.

Subsystem: Transport, Outer Membrane